Organism: Homo sapiens
Evidence: text mining, prediction, high-throughput screens or automatic expansion of pathway diagrams; not curated as such by hand

Text-mined or predicted regulation:
Transcription factors without a cited paper, each regulates transcription of [this gene product]: CEBPA, ETS1, FOXA1, FOXP1, GATA3, STAT1, TFAP2C [PAZAR, DoRothEA confidence D]; CEBPB, NRF1, RAD21 [ENCODE-proximal]; CTCF [ENCODE-proximal, PAZAR, DoRothEA confidence D]

Intercellular roles and location: intracellular

Target: ASNSD1
Identifier: Q9NWL6
Protein name: Asparagine synthetase domain-containing protein 1